L-serine biosynthesis in Hymenobacter amundsenii

Class: Amino-acid biosynthesis. Proteins placed by automatic annotation (unreviewed entries).

Sub-pathway: L-serine from 3-phospho-D-glycerate
Step 1 of 3: phosphoglycerate dehydrogenase (EC 1.1.1.95); 2-oxoglutarate reductase (EC 1.1.1.399). Genes: CDA63_10155 (A0A2D0AFM8)
  (2R)-3-phosphoglycerate + NAD(+) = 3-phosphooxypyruvate + NADH + H(+) [RHEA:12641]
  (R)-2-hydroxyglutarate + NAD(+) = 2-oxoglutarate + NADH + H(+) [RHEA:49612]
